# AA8G00273 targets

Organism: Aethionema arabicum
Source: PlantRegMap
Method: promoter scan with the factor's binding motif, no further support

Genes with the motif in their promoter (272):
AA19G00143 AA61G00637 AA12G00065 AA31G00092 AA210G00005 AA570G00001 AA3G00080 AA32G01007 AA171G00004 AA46G00089 AA32G00501 AA242G00001 AA15G00312 AA19G00378 AA32G00383 AA2339G00001 AA93G00128 AA87G00062 AA53G01408 AA681G00001 AA40G00287 AA141G00010 AA30G00251 AA29G00109 AA26G00343
AA283G00006 AA7G00081 AA26G00506 AA6G00286 AA43G00117 AA65G00338 AA53G00448 AA87G00145 AA39G00207 AA40G00050 AA53G00022 AA16G00103 AA46G00061 AA1172G00001 AA8G00254 AA61G00092 AA40G00571 AA25G00056 AA60G00052 AA46G00023 AA18G00025 AA34G00009 AA4G00259 AA12G00131 AA13G00080
AA87G00078 AA46G00139 AA11G00086 AA6G00121 AA111G00001 AA117G00006 AA7G00082 AA39G00491 AA21G00207 AA1G00160 AA26G00085 AA32G01118 AA54G00069 AA64G00025 AA39G00445 AA4G00107 AA31G00717 AA32G00711 AA40G00605 AA26G00667 AA29G00084 AA44G00451 AA9G00004 AA42G00050 AA15G00124
AA87G00179 AA93G00080 AA39G00363 AA54G00190 AA26G00568 AA93G00264 AA61G00382 AA5G00174 AA45G00027 AA15G00258 AA37G00095 AA21G00327 AA96G00018 AA16G00125 AA31G00093 AA6G00068 AA102G00028 AA276G00003 AA61G00380 AA61G00264 AA27G00200 AA53G00450 AA135G00012 AA131G00023 AA52G00051
AA29G00254 AA33G00206 AA300G00001 AA41G00011 AA38G00098 AA123G00122 AA39G00069 AA3G00078 AA53G00603 AA21G00374 AA8G00280 AA19G00473 AA40G00078 AA32G01213 AA13G00135 AA39G00050 AA6G00158 AA1098G00002 AA19G00377 AA4G00010 AA14G00084 AA53G01125 AA43G00005 AA3G00231 AA5G00261
AA57G00166 AA31G00655 AA23G00072 AA37G00032 AA3G00237 AA420G00008 AA53G01115 AA57G00291 AA31G00554 AA31G00300 AA90G00007 AA32G00083 AA40G00247 AA19G00375 AA32G00480 AA15G00206 AA30G00325 AA28G00019 AA10G00206 AA8G00255 AA161G00011 AA39G00243 AA44G00238 AA21G00314 AA26G00164
AA8G00351 AA31G00094 AA32G00719 AA51G00035 AA87G00087 AA87G00270 AA53G01267 AA87G00292 AA8G00321 AA81G00038 AA31G00539 AA25G00127 AA69G00007 AA12G00201 AA131G00070 AA87G00040 AA26G00068 AA39G00444 AA89G00042 AA28G00020 AA19G00087 AA151G00009 AA31G00004 AA32G00014 AA29G00325
AA127G00001 AA40G00089 AA57G00300 AA114G00009 AA1268G00001 AA53G00309 AA57G00493 AA10G00071 AA31G00387 AA31G00497 AA193G00008 AA26G00084 AA187G00004 AA336G00007 AA8G00030 AA13G00127 AA39G00577 AA53G00451 AA54G00162 AA38G00084 AA21G00299 AA27G00041 AA59G00008 AA57G00426 AA133G00007
AA4G00108 AA200G00008 AA32G01049 AA31G00881 AA40G00267 AA32G01234 AA18G00115 AA19G00380 AA139G00011 AA46G00146 AA61G00202 AA8G00003 AA31G00274 AA25G00055 AA26G00339 AA46G00015 AA84G00008 AA31G00769 AA621G00002 AA39G00373 AA303G00006 AA39G00001 AA62G00084 AA19G00374 AA19G00157
AA17G00088 AA53G00380 AA19G00381 AA19G00379 AA4G00251 AA26G00813 AA57G00212 AA44G00284 AA32G00082 AA723G00001 AA26G00342 AA89G00037 AA499G00002 AA102G00165 AA93G00172 AA31G00735 AA19G00376 AA16G00133 AA4G00249 AA156G00006 AA65G00254 AA61G00331 AA1035G00001 AA37G00037 AA53G01321
AA81G00036 AA53G00692 AA19G00078 AA53G00691 AA2G00112 AA33G00048 AA53G00829 AA3G00095 AA21G00388 AA26G00024 AA61G00043 AA53G00308 AA30G00261 AA31G00166 AA44G00618 AA30G00037 AA30G00262 AA39G00538 AA10G00255 AA57G00389 AA65G00044 AA93G00004
